# D-Amino acid metabolism - Actinomyces sp. Chiba101
KEGG pathway actc00470
Organism: Actinomyces sp. Chiba101 (Prokaryotes > Bacteria > Actinomycetota > Actinomyces)
Derived from the reference map by orthology, which does not show that the pathway is active here.
Class: Metabolism > Metabolism of other amino acids

Reactions:
L-Alanine <=> D-Alanine (R00401, EC 5.1.1.1). Catalysed by alanine racemase: CHIBA101_0636.
D-Alanine => D-Alanyl-D-alanine. ATP + 2 D-Alanine <=> ADP + Orthophosphate + D-Alanyl-D-alanine (R01150, EC 6.3.2.4). Catalysed by D-alanine-D-alanine ligase: CHIBA101_1566.
D-Glutamine => D-Glutamate. D-Glutamine + H2O <=> D-Glutamate + Ammonia (R01579, EC 3.5.1.2). Catalysed by phosphoribosylformylglycinamidine synthase subunit PurQ / glutaminase: CHIBA101_0361.
D-Glutamate => UDP-N-acetylmuramoyl-L-alanyl-D-glutamate. ATP + UDP-N-acetylmuramoyl-L-alanine + D-Glutamate <=> ADP + Orthophosphate + UDP-N-acetylmuramoyl-L-alanyl-D-glutamate (R02783, EC 6.3.2.9). Catalysed by UDP-N-acetylmuramoylalanine--D-glutamate ligase: CHIBA101_0981.
L-Glutamate <=> D-Glutamate (R00260, EC 5.1.1.3). Catalysed by glutamate racemase: CHIBA101_1654.
LL-2,6-Diaminoheptanedioate <=> meso-2,6-Diaminoheptanedioate (R02735, EC 5.1.1.7). Catalysed by diaminopimelate epimerase: CHIBA101_1588.
meso-2,6-Diaminoheptanedioate => L-Lysine. meso-2,6-Diaminoheptanedioate <=> L-Lysine + CO2 (R00451, EC 4.1.1.20). Catalysed by diaminopimelate decarboxylase: CHIBA101_1854.

Other genes on the map:
CHIBA101_2414: D-alanine--D-alanine ligase
